Lysine degradation II

Organism: Hordeum vulgare
Source: Plant Reactome R-HVU-1119365

Inferred computationally, by protein orthology, from the curated rice pathway; names of forms and residue numbers follow that pathway's proteins.

Part of: Amino acid catabolism

Steps, following the curated links (steps without a link are placed after those that make their inputs):

Step 1. NADPH + L-Lys + alpha-ketoglutarate-----> SACN + H2O + NADP+
Inputs: 2OG [mitochondrial matrix] + L-Lys [mitochondrial matrix] + NADPH [mitochondrial matrix]
Outputs: H2O + NADP+ [mitochondrial matrix] + SACN [mitochondrial matrix]
Enzyme or catalyst: LOC123401683 [mitochondrion], saccharopine dehydrogenase (NADP+, L-lysine-forming) activity (EC 1.5.1.8)
Where:
  2OG = 2-oxoglutarate(2-)
  L-Lys = L-lysinium(1+)
  SACN = L-saccharopinate(1-)

Step 2. Saccharopine ---> 2-aminoadipate-6-semialdehyde
Inputs: H2O + SACN [plastid] + NAD+ [plastid stroma]
Outputs: 2-aminoadipate-6-semialdehyde [plastid] + L-Glu [plastid stroma] + NADH [plastid stroma]
Enzyme or catalyst: LOC123400142 [plastid], saccharopine dehydrogenase (NAD+, L-glutamate-forming) activity (EC 1.5.1.9)
Where:
  2-aminoadipate-6-semialdehyde = allysine
  L-Glu = L-glutamate(1-)

Step 3. 2-aminoadipate-6-semialdehyde + NAD + H2O ---> alpha-aminoadipate + NADH
Inputs: H2O + 2-aminoadipate-6-semialdehyde [mitochondrial matrix] + NAD+ [mitochondrial matrix]
Outputs: alpha-aminoadipate [mitochondrial matrix] + NADH [mitochondrial matrix]
Enzyme or catalyst: LOC123397407 [mitochondrial matrix], L-aminoadipate-semialdehyde dehydrogenase [NAD(P)+] activity (EC 1.2.1.31)
Where:
  alpha-aminoadipate = 2-aminoadipic acid

Step 4. 2-ketoadipate + lipoamide ---> S-glutaryldihydroliopamide + CO2
Inputs: 2-OA + LIPAM
Outputs: S-glutaryldihydrolipoamide + CO2
Takes place in: mitochondrial matrix
Enzyme or catalyst: 2-oxoglutarate dehydrogenase E1 component, oxoglutarate dehydrogenase (succinyl-transferring) activity (EC 1.2.4.2)
Where:
  2-OA = 2-oxoadipate(2-)
  LIPAM = lipoamide
  S-glutaryldihydrolipoamide = S(8)-glutaryldihydrolipoamide
  2-oxoglutarate dehydrogenase E1 component = any of LOC123424572, LOC123426549
Next: step 5

Step 5. S-glutaryldihydrolipoamide + succinyl-CoA ----> Glutaryl-CoA + S-succinyldihydrolipoamide
Inputs: S-glutaryldihydrolipoamide + SUCC-CoA
Outputs: S-succinyldihydrolipoamide + GL-CoA
Takes place in: mitochondrial matrix
Enzyme or catalyst: LOC123424427, dihydrolipoyllysine-residue succinyltransferase activity (EC 2.3.1.61)
Where:
  SUCC-CoA = succinyl-CoA(5-)
  S-succinyldihydrolipoamide = S(8)-succinyldihydrolipoamide
  GL-CoA = glutaryl-CoA(5-)

Participating genes (6): LOC123397407, LOC123400142, LOC123401683, LOC123424427, LOC123424572, LOC123426549